A KEGG organism pathway
Organism: Mycobacteroides stephanolepidis (Prokaryotes > Bacteria > Actinomycetota > Mycobacteroides)
The steps and any description are KEGG's general ones. This genome's genes are matched to them by orthology.

Reactions
N-Monomethyl-2-aminoethylphosphonate => Phosphonoacetaldehyde. N-Monomethyl-2-aminoethylphosphonate + Oxygen + H2O <=> Phosphonoacetaldehyde + Methylamine + Hydrogen peroxide (R13384, EC 1.5.3.27). Catalysed by 2-(methylaminoethyl)phosphonate oxidase: MSTE_01482.
2-Aminoethylphosphonate => Phosphonoacetaldehyde. 2-Aminoethylphosphonate + Oxygen + H2O <=> Phosphonoacetaldehyde + Ammonia + Hydrogen peroxide (R13389, EC 1.5.3.27). Catalysed by 2-(methylaminoethyl)phosphonate oxidase: MSTE_01482.

The pathway described above: Phosphonate and phosphinate metabolism - Mycobacteroides stephanolepidis
KEGG pathway mste00440
Class: Metabolism > Metabolism of other amino acids
